AGORA2 Streptococcus sp I P16: Glycerophospholipid metabolism
Organism: Streptococcus sp I P16
123 reactions and 15 genes.

1. 14-methyl-hexa-decanoyl-ACP[acyl-carrier-protein] transferase, EC 2.3.1.180
   14-methyl-hexa-decanoyl-ACP + CoA <=> acyl carrier protein + fa12coa,Anteiso-C17:0 CoA Anteisoheptadecanoyl-CoA  (cytosol)
   Genes: 1156433.4.peg.223
   MetaNetX MNXR53361

2. 2-methylbutanoyl-CoA[acyl-carrier-protein] transferase, EC 2.3.1.180
   2-methylbutanoyl-CoA(4-) + acyl carrier protein <=> 2-methylbutanoyl-ACP,2-methylbutyryl-ACP + CoA  (cytosol)
   Genes: 1156433.4.peg.223
   MetaNetX MNXR53357

3. 12-methyl-tetra-decanoyl-ACP[acyl-carrier-protein] transferase, EC 2.3.1.180
   12-methyl-tetra-decanoyl-ACP + CoA <=> acyl carrier protein + fa4coa,Anteiso-C15:0 CoA Anteisopentadecanoyl-CoA  (cytosol)
   Genes: 1156433.4.peg.223
   MetaNetX MNXR53360

4. 2-methylpropionyl-CoA[acyl-carrier-protein] transferase, EC 2.3.1.180
   acyl carrier protein + isobutyryl-CoA(4-) <=> 2-methylpropionyl-ACP,isobutyryl-ACP + CoA  (cytosol)
   Genes: 1156433.4.peg.223
   MetaNetX MNXR53359

5. 14-methyl-pentadecanoyl-ACP[acyl-carrier-protein] transferase, EC 2.3.1.180
   14-methyl-pentadecanoyl-ACP + CoA <=> acyl carrier protein + fa6coa,Iso-C16:0 CoA Isohexadecanoyl-CoA  (cytosol)
   Genes: 1156433.4.peg.223
   MetaNetX MNXR53365

6. 15-methyl-hexa-decanoyl-ACP[acyl-carrier-protein] transferase, EC 2.3.1.180
   15-methyl-hexa-decanoyl-ACP + CoA <=> acyl carrier protein + fa11coa, Iso-C17:0 CoA Isoheptadecanoyl-CoA  (cytosol)
   Genes: 1156433.4.peg.223
   MetaNetX MNXR53363

7. 13-methyl-tetra-decanoyl-ACP[acyl-carrier-protein] transferase, EC 2.3.1.180
   13-methyl-tetra-decanoyl-ACP + CoA <=> acyl carrier protein + fa3coa,Iso-C15:0 CoA Isopentadecanoyl-CoA  (cytosol)
   Genes: 1156433.4.peg.223
   MetaNetX MNXR53362

8. 12-methyl-tridecanoyl-ACP[acyl-carrier-protein] transferase, EC 2.3.1.180
   12-methyl-tridecanoyl-ACP + CoA <=> acyl carrier protein + fa1coa,Iso-C14:0 CoA Isotetradecanoyl-CoA  (cytosol)
   Genes: 1156433.4.peg.223
   MetaNetX MNXR53364

9. 3-methylbutanoyl-CoA[acyl-carrier-protein] transferase, EC 2.3.1.180
   acyl carrier protein + Isovaleryl-CoA <=> 3-methylbutanoyl-ACP,isovaleryl-ACP + CoA  (cytosol)
   Genes: 1156433.4.peg.223
   MetaNetX MNXR53358

10. hexadecanoyl-ACP[acyl-carrier-protein] transferase, EC 2.3.1.180
   CoA + Palmitoyl-ACP (n-C16:0ACP) <=> acyl carrier protein + Palmitoyl-CoA (n-C16:0CoA)  (cytosol)
   Genes: 1156433.4.peg.223
   MetaNetX MNXR78083

11. stearyl-ACP[acyl-carrier-protein] transferase, EC 2.3.1.180
   CoA + Octadecanoyl-ACP (n-C18:0ACP) <=> acyl carrier protein + Stearoyl-CoA (n-C18:0CoA)  (cytosol)
   Genes: 1156433.4.peg.223
   MetaNetX MNXR53368

12. tetradecanoyl-ACP[acyl-carrier-protein] transferase, EC 2.3.1.180
   CoA + Myristoyl-ACP (n-C14:0ACP) <=> acyl carrier protein + Tetradecanoyl-CoA (n-C14:0CoA)  (cytosol)
   Genes: 1156433.4.peg.223
   MetaNetX MNXR53366

13. myristoyl-1-acylglycerol-3-phosphate O-acyltransferase, EC 2.3.1.51
   1-tetradecanoyl-sn-glycerol 3-phosphate + Tetradecanoyl-CoA (n-C14:0CoA) => CoA + 1,2-ditetradecanoyl-sn-glycerol 3-phosphate  (cytosol)
   Genes: 1156433.4.peg.468
   MetaNetX MNXR94333

14. CDP-diacylglycerol synthetase (n-C14:0), EC 2.7.7.41
   CTP + H+ + 1,2-ditetradecanoyl-sn-glycerol 3-phosphate => CDP-1,2-ditetradecanoylglycerol + Diphosphate  (cytosol)
   Genes: 1156433.4.peg.142
   MetaNetX MNXR82152

15. Phosphatidylglycerol synthase (n-C14:0), EC 2.7.8.5
   CDP-1,2-ditetradecanoylglycerol + Glycerol 3-phosphate => CMP + H+ + Phosphatidylglycerophosphate (ditetradecanoyl, n-C14:0)  (cytosol)
   Genes: 1156433.4.peg.1804
   MetaNetX MNXR69693

16. phosphatidylglycerol phosphate phosphatase (n-C14:0), EC 3.1.3.27
   H2O + Phosphatidylglycerophosphate (ditetradecanoyl, n-C14:0) => Phosphatidylglycerol (ditetradecanoyl, n-C14:0) + phosphate  (cytosol)
   Genes: 1156433.4.peg.1437
   MetaNetX MNXR94243

17. myristoyl-cardiolipin synthase, EC 2.7.8.-
   2 Phosphatidylglycerol (ditetradecanoyl, n-C14:0) <=> cardiolipin (tetratetradecanoyl, n-C14:0) + Glycerol  (cytosol)
   Genes: 1156433.4.peg.1740
   MetaNetX MNXR94338

18. palmitoyl-cardiolipin synthase, EC 2.7.8.-
   2 Phosphatidylglycerol (dihexadecanoyl, n-C16:0) <=> cardiolipin (tetrahexadecanoyl, n-C16:0) + Glycerol  (cytosol)
   Genes: 1156433.4.peg.1740
   MetaNetX MNXR80553

19. stearoyl-cardiolipin synthase, EC 2.7.8.-
   2 Phosphatidylglycerol (dioctadecanoyl, n-C18:0) <=> cardiolipin (tetraoctadecanoyl, n-C18:0) + Glycerol  (cytosol)
   Genes: 1156433.4.peg.1740
   MetaNetX MNXR80555

20. anteisopentadecanoyl-cardiolipin synthase, EC 2.7.8.-
   2 Phosphatidylglycerol (12-methyl-tetradecanoyl, anteiso-C15) <=> cardiolipin (12-methyl-tetradecanoyl, anteiso-C15) + Glycerol  (cytosol)
   Genes: 1156433.4.peg.1740
   MetaNetX MNXR80560

21. anteisoheptadecanoyl-cardiolipin synthase, EC 2.7.8.-
   2 Phosphatidylglycerol (14-methyl-hexadecanoyl, anteiso-C17) <=> cardiolipin (14-methyl-hexadecanoyl, anteiso-C17) + Glycerol  (cytosol)
   Genes: 1156433.4.peg.1740
   MetaNetX MNXR80557

22. isotetradecanoyl-cardiolipin synthase, EC 2.7.8.-
   2 Phosphatidylglycerol (12-methyltridecanoyl, iso-C14) <=> cardiolipin (12-methyl-tridecanoyl, iso-C14) + Glycerol  (cytosol)
   Genes: 1156433.4.peg.1740
   MetaNetX MNXR80558

23. isopentadecanoyl-cardiolipin synthase, EC 2.7.8.-
   2 Phosphatidylglycerol (13-methyltetradecanoyl, iso-C15) <=> cardiolipin (13-methyl-tetradecanoyl, iso-C15) + Glycerol  (cytosol)
   Genes: 1156433.4.peg.1740
   MetaNetX MNXR80559

24. isohexadecanoyl-cardiolipin synthase, EC 2.7.8.-
   2 Phosphatidylglycerol (14-methylpentadecanoyl, iso-C16) <=> cardiolipin (14-methyl-pentadecanoyl, iso-C16) + Glycerol  (cytosol)
   Genes: 1156433.4.peg.1740
   MetaNetX MNXR80561

25. isoheptadecanoyl-cardiolipin synthase, EC 2.7.8.-
   2 Phosphatidylglycerol (15-methyl-hexadecanoyl, iso-C17) <=> cardiolipin (15-methyl-hexadecanoyl, iso-C17) + Glycerol  (cytosol)
   Genes: 1156433.4.peg.1740
   MetaNetX MNXR80556

26. Glycerol dehydrogenase, EC 1.1.1.6
   Glycerol + NAD+ => glycerone + H+ + NADH  (cytosol)
   Genes: 1156433.4.peg.110
   MetaNetX MNXR69172

27. Glycerol Kinase, EC 2.7.1.30
   ATP + Glycerol => ADP + Glycerol 3-phosphate + H+  (cytosol)
   Genes: 1156433.4.peg.1008
   Rhea 21647; KEGG R00847; MetaNetX MNXR100348

28. glycerol-3-phosphate acyltransferase (C12:0), EC 2.3.1.15
   Dodecanoyl-ACP (n-C12:0ACP) + Glycerol 3-phosphate => 1-acyl-sn-glycerol 3-phosphate(2-) + acyl carrier protein  (cytosol)
   Genes: 1156433.4.peg.742 and 1156433.4.peg.1841
   MetaNetX MNXR55513

29. 1-tetradecanoyl-sn-glycerol 3-phosphate O-acyltransferase (n-C12:0), EC 2.3.1.51
   1-acyl-sn-glycerol 3-phosphate(2-) + Dodecanoyl-ACP (n-C12:0ACP) => acyl carrier protein + 1,2-didodecanoyl-sn-glycerol 3-phosphate  (cytosol)
   Genes: 1156433.4.peg.468
   MetaNetX MNXR68311

30. CDP-diacylglycerol synthetase (n-C12:0), EC 2.7.7.41
   CTP + H+ + 1,2-didodecanoyl-sn-glycerol 3-phosphate => CDP-1,2-didodecanoylglycerol + Diphosphate  (cytosol)
   Genes: 1156433.4.peg.142
   MetaNetX MNXR68647

31. Phosphatidylglycerol synthase (n-C12:0), EC 2.7.8.5
   CDP-1,2-didodecanoylglycerol + Glycerol 3-phosphate => CMP + H+ + Phosphatidylglycerophosphate (didodecanoyl, n-C12:0)  (cytosol)
   Genes: 1156433.4.peg.1804
   MetaNetX MNXR69692

32. phosphatidylglycerol phosphate phosphatase (n-C14:0), EC 3.1.3.27
   H2O + Phosphatidylglycerophosphate (didodecanoyl, n-C12:0) => Phosphatidylglycerol (didodecanoyl, n-C12:0) + phosphate  (cytosol)
   Genes: 1156433.4.peg.1437
   MetaNetX MNXR69680

33. glycerol-3-phosphate acyltransferase (C14:0), EC 2.3.1.15
   Glycerol 3-phosphate + Myristoyl-ACP (n-C14:0ACP) => 1-tetradecanoyl-sn-glycerol 3-phosphate + acyl carrier protein  (cytosol)
   Genes: 1156433.4.peg.742 and 1156433.4.peg.1841
   MetaNetX MNXR69065

34. 1-tetradecanoyl-sn-glycerol 3-phosphate O-acyltransferase (n-C14:0), EC 2.3.1.51
   1-tetradecanoyl-sn-glycerol 3-phosphate + Myristoyl-ACP (n-C14:0ACP) => acyl carrier protein + 1,2-ditetradecanoyl-sn-glycerol 3-phosphate  (cytosol)
   Genes: 1156433.4.peg.468
   MetaNetX MNXR81582

35. glycerol-3-phosphate acyltransferase (C14:1), EC 2.3.1.15
   Glycerol 3-phosphate + cis-tetradec-7-enoyl-[acyl-carrier protein] (n-C14:1) => 1-tetradec-7-enoyl-sn-glycerol 3-phosphate + acyl carrier protein  (cytosol)
   Genes: 1156433.4.peg.742 and 1156433.4.peg.1841
   MetaNetX MNXR69066

36. 1-tetradec-7-enoyl-sn-glycerol 3-phosphate O-acyltransferase (n-C14:1), EC 2.3.1.51
   1-tetradec-7-enoyl-sn-glycerol 3-phosphate + cis-tetradec-7-enoyl-[acyl-carrier protein] (n-C14:1) => acyl carrier protein + 1,2-ditetradec-7-enoyl-sn-glycerol 3-phosphate  (cytosol)
   Genes: 1156433.4.peg.468
   MetaNetX MNXR68313

37. CDP-diacylglycerol synthetase (n-C14:1), EC 2.7.7.41
   CTP + H+ + 1,2-ditetradec-7-enoyl-sn-glycerol 3-phosphate => CDP-1,2-ditetradec-7-enoylglycerol + Diphosphate  (cytosol)
   Genes: 1156433.4.peg.142
   MetaNetX MNXR68649

38. Phosphatidylglycerol synthase (n-C14:1), EC 2.7.8.5
   CDP-1,2-ditetradec-7-enoylglycerol + Glycerol 3-phosphate => CMP + H+ + Phosphatidylglycerophosphate (ditetradec-7-enoyl, n-C14:1)  (cytosol)
   Genes: 1156433.4.peg.1804
   MetaNetX MNXR69694

39. phosphatidylglycerol phosphate phosphatase (n-C14:1), EC 3.1.3.27
   H2O + Phosphatidylglycerophosphate (ditetradec-7-enoyl, n-C14:1) => Phosphatidylglycerol (ditetradec-7-enoyl, n-C14:1) + phosphate  (cytosol)
   Genes: 1156433.4.peg.1437
   MetaNetX MNXR94244

40. glycerol-3-phosphate acyltransferase (C16:0), EC 2.3.1.15
   Glycerol 3-phosphate + Palmitoyl-ACP (n-C16:0ACP) => 1-hexadecanoyl-sn-glycerol 3-phosphate + acyl carrier protein  (cytosol)
   Genes: 1156433.4.peg.742 and 1156433.4.peg.1841
   MetaNetX MNXR69067

41. palmitoyl-1-acylglycerol-3-phosphate O-acyltransferase, EC 2.3.1.51
   1-hexadecanoyl-sn-glycerol 3-phosphate + Palmitoyl-CoA (n-C16:0CoA) => CoA + 1,2-dihexadecanoyl-sn-glycerol 3-phosphate  (cytosol)
   Genes: 1156433.4.peg.468
   MetaNetX MNXR94332

42. CDP-diacylglycerol synthetase (n-C16:0), EC 2.7.7.41
   CTP + H+ + 1,2-dihexadecanoyl-sn-glycerol 3-phosphate => CDP-1,2-dihexadecanoylglycerol + Diphosphate  (cytosol)
   Genes: 1156433.4.peg.142
   MetaNetX MNXR82153

43. Phosphatidylglycerol synthase (n-C16:0), EC 2.7.8.5
   CDP-1,2-dihexadecanoylglycerol + Glycerol 3-phosphate => CMP + H+ + Phosphatidylglycerophosphate (dihexadecanoyl, n-C16:0)  (cytosol)
   Genes: 1156433.4.peg.1804
   MetaNetX MNXR69695

44. phosphatidylglycerol phosphate phosphatase (n-C16:0), EC 3.1.3.27
   H2O + Phosphatidylglycerophosphate (dihexadecanoyl, n-C16:0) => Phosphatidylglycerol (dihexadecanoyl, n-C16:0) + phosphate  (cytosol)
   Genes: 1156433.4.peg.1437
   MetaNetX MNXR69683

45. 1-hexadecanoyl-sn-glycerol 3-phosphate O-acyltransferase (n-C16:0), EC 2.3.1.51
   1-hexadecanoyl-sn-glycerol 3-phosphate + Palmitoyl-ACP (n-C16:0ACP) => acyl carrier protein + 1,2-dihexadecanoyl-sn-glycerol 3-phosphate  (cytosol)
   Genes: 1156433.4.peg.468
   MetaNetX MNXR81583

46. glycerol-3-phosphate acyltransferase (C16:1), EC 2.3.1.15
   Glycerol 3-phosphate + cis-hexadec-9-enoyl-[acyl-carrier protein] (n-C16:1) => 1-hexadec-9-enoyl-sn-glycerol 3-phosphate + acyl carrier protein  (cytosol)
   Genes: 1156433.4.peg.742 and 1156433.4.peg.1841
   MetaNetX MNXR82925

47. 1-hexadec-7-enoyl-sn-glycerol 3-phosphate O-acyltransferase (n-C16:1), EC 2.3.1.51
   1-hexadec-9-enoyl-sn-glycerol 3-phosphate + cis-hexadec-9-enoyl-[acyl-carrier protein] (n-C16:1) => acyl carrier protein + 1,2-dihexadec-9-enoyl-sn-glycerol 3-phosphate  (cytosol)
   Genes: 1156433.4.peg.468
   MetaNetX MNXR81585

48. CDP-diacylglycerol synthetase (n-C16:1), EC 2.7.7.41
   CTP + H+ + 1,2-dihexadec-9-enoyl-sn-glycerol 3-phosphate => CDP-1,2-dihexadec-9-enoylglycerol + Diphosphate  (cytosol)
   Genes: 1156433.4.peg.142
   MetaNetX MNXR68652

49. Phosphatidylglycerol synthase (n-C16:1), EC 2.7.8.5
   CDP-1,2-dihexadec-9-enoylglycerol + Glycerol 3-phosphate => CMP + H+ + Phosphatidylglycerophosphate (dihexadec-9-enoyl, n-C16:1)  (cytosol)
   Genes: 1156433.4.peg.1804
   MetaNetX MNXR69697

50. phosphatidylglycerol phosphate phosphatase (n-C16:1), EC 3.1.3.27
   H2O + Phosphatidylglycerophosphate (dihexadec-9-enoyl, n-C16:1) => Phosphatidylglycerol (dihexadec-9-enoyl, n-C16:1) + phosphate  (cytosol)
   Genes: 1156433.4.peg.1437
   MetaNetX MNXR69685

51. glycerol-3-phosphate acyltransferase (C18:0), EC 2.3.1.15
   Glycerol 3-phosphate + Octadecanoyl-ACP (n-C18:0ACP) => 1-octadecanoyl-sn-glycerol 3-phosphate + acyl carrier protein  (cytosol)
   Genes: 1156433.4.peg.742 and 1156433.4.peg.1841
   MetaNetX MNXR82926

52. stearoyl-1-acylglycerol-3-phosphate O-acyltransferase, EC 2.3.1.51
   1-octadecanoyl-sn-glycerol 3-phosphate + Stearoyl-CoA (n-C18:0CoA) => CoA + 1,2-dioctadecanoyl-sn-glycerol 3-phosphate  (cytosol)
   Genes: 1156433.4.peg.468
   MetaNetX MNXR94334

53. CDP-diacylglycerol synthetase (n-C18:0), EC 2.7.7.41
   CTP + H+ + 1,2-dioctadecanoyl-sn-glycerol 3-phosphate => CDP-1,2-dioctadecanoylglycerol + Diphosphate  (cytosol)
   Genes: 1156433.4.peg.142
   MetaNetX MNXR82154

54. Phosphatidylglycerol synthase (n-C18:0), EC 2.7.8.5
   CDP-1,2-dioctadecanoylglycerol + Glycerol 3-phosphate => CMP + H+ + Phosphatidylglycerophosphate (dioctadecanoyl, n-C18:0)  (cytosol)
   Genes: 1156433.4.peg.1804
   MetaNetX MNXR69698

55. phosphatidylglycerol phosphate phosphatase (n-C18:0), EC 3.1.3.27
   H2O + Phosphatidylglycerophosphate (dioctadecanoyl, n-C18:0) => Phosphatidylglycerol (dioctadecanoyl, n-C18:0) + phosphate  (cytosol)
   Genes: 1156433.4.peg.1437
   MetaNetX MNXR69686

56. Phosphatidylserine syntase (n-C18:0), EC 2.7.8.8
   CDP-1,2-dioctadecanoylglycerol + L-serine => CMP + H+ + phosphatidylserine (dioctadecanoyl, n-C18:0)  (cytosol)
   MetaNetX MNXR69817

57. Phosphatidylserine decarboxylase (n-C18:0), EC 4.1.1.65
   H+ + phosphatidylserine (dioctadecanoyl, n-C18:0) => CO2 + phosphatidylethanolamine (dioctadecanoyl, n-C18:0)  (cytosol)
   MetaNetX MNXR69806

58. Phosphatidate phosphatase (n-C18:0), EC 3.1.3.4
   H2O + 1,2-dioctadecanoyl-sn-glycerol 3-phosphate => 1,2-Diacyl-sn-glycerol (dioctadecanoyl, n-C18:0) + phosphate  (cytosol)
   MetaNetX MNXR94236

59. diacylglycerol kinase (n-C18:0), EC 2.7.1.107
   1,2-Diacyl-sn-glycerol (dioctadecanoyl, n-C18:0) + ATP => ADP + H+ + 1,2-dioctadecanoyl-sn-glycerol 3-phosphate  (cytosol)
   Genes: 1156433.4.peg.1267
   MetaNetX MNXR94183

60. 1-octadecanoyl-sn-glycerol 3-phosphate O-acyltransferase (n-C18:0), EC 2.3.1.51
   1-octadecanoyl-sn-glycerol 3-phosphate + Octadecanoyl-ACP (n-C18:0ACP) => acyl carrier protein + 1,2-dioctadecanoyl-sn-glycerol 3-phosphate  (cytosol)
   Genes: 1156433.4.peg.468
   MetaNetX MNXR81586

61. glycerol-3-phosphate acyltransferase (C18:1), EC 2.3.1.15
   Glycerol 3-phosphate + cis-octadec-11-enoyl-[acyl-carrier protein] (n-C18:1) => 1-octadec-11-enoyl-sn-glycerol 3-phosphate + acyl carrier protein  (cytosol)
   Genes: 1156433.4.peg.742 and 1156433.4.peg.1841
   MetaNetX MNXR82928

62. 1-octadec-7-enoyl-sn-glycerol 3-phosphate O-acyltransferase (n-C18:1), EC 2.3.1.51
   1-octadec-11-enoyl-sn-glycerol 3-phosphate + cis-octadec-11-enoyl-[acyl-carrier protein] (n-C18:1) => acyl carrier protein + 1,2-dioctadec-11-enoyl-sn-glycerol 3-phosphate  (cytosol)
   Genes: 1156433.4.peg.468
   MetaNetX MNXR81588

63. CDP-diacylglycerol synthetase (n-C18:1), EC 2.7.7.41
   CTP + H+ + 1,2-dioctadec-11-enoyl-sn-glycerol 3-phosphate => CDP-1,2-dioctadec-11-enoylglycerol + Diphosphate  (cytosol)
   Genes: 1156433.4.peg.142
   MetaNetX MNXR68654

64. Phosphatidylglycerol synthase (n-C18:1), EC 2.7.8.5
   CDP-1,2-dioctadec-11-enoylglycerol + Glycerol 3-phosphate => CMP + H+ + Phosphatidylglycerophosphate (dioctadec-11-enoyl, n-C18:1)  (cytosol)
   Genes: 1156433.4.peg.1804
   MetaNetX MNXR69699

65. phosphatidylglycerol phosphate phosphatase (n-C18:1), EC 3.1.3.27
   H2O + Phosphatidylglycerophosphate (dioctadec-11-enoyl, n-C18:1) => Phosphatidylglycerol (dioctadec-11-enoyl, n-C18:1) + phosphate  (cytosol)
   Genes: 1156433.4.peg.1437
   MetaNetX MNXR69687

66. anteisopentadecanoyl-glycerol-3-phosphate O-acyltransferase, EC 2.3.1.15
   fa4coa,Anteiso-C15:0 CoA Anteisopentadecanoyl-CoA + Glycerol 3-phosphate + H+ => 1-anteisopentadecanoyl-sn-glycerol 3-phosphate (12-methyl-tetradecanoyl, anteiso-C15) + CoA  (cytosol)
   Genes: 1156433.4.peg.742 and 1156433.4.peg.1841
   MetaNetX MNXR28666

67. anteisopentadecanoyl-1-acylglycerol-3-phosphate O-acyltransferase, EC 2.3.1.51
   1-anteisopentadecanoyl-sn-glycerol 3-phosphate (12-methyl-tetradecanoyl, anteiso-C15) + fa4coa,Anteiso-C15:0 CoA Anteisopentadecanoyl-CoA => CoA + H+ + 1,2-dianteisopentadecanoyl-sn-glycerol 3-phosphate (12-methyl-tetradecanoyl, anteiso-C15)  (cytosol)
   Genes: 1156433.4.peg.468
   MetaNetX MNXR28675

68. anteisopentadecanoyl-phosphatidate cytidylyltransferase, EC 2.7.7.41
   CTP + H+ + 1,2-dianteisopentadecanoyl-sn-glycerol 3-phosphate (12-methyl-tetradecanoyl, anteiso-C15) => CDP-1,2-dianteisopentadecanoylglycerol (12-methyl-tetradecanoyl, anteiso-C15) + Diphosphate  (cytosol)
   Genes: 1156433.4.peg.142
   MetaNetX MNXR80505

69. anteisopentadecanoyl-CDPdiacylglycerolsn-glycerol-3-phosphate 3-phosphatidyltransferase, EC 2.7.8.5
   CDP-1,2-dianteisopentadecanoylglycerol (12-methyl-tetradecanoyl, anteiso-C15) + Glycerol 3-phosphate => CMP + H+ + Phosphatidylglycerophosphate (12-methyl-tetradecanoyl, anteiso-C15)  (cytosol)
   Genes: 1156433.4.peg.1804
   MetaNetX MNXR28720

70. anteisopentadecanoyl-Phosphatidylglycerophosphate phosphohydrolase, EC 3.1.3.27
   H2O + Phosphatidylglycerophosphate (12-methyl-tetradecanoyl, anteiso-C15) => Phosphatidylglycerol (12-methyl-tetradecanoyl, anteiso-C15) + phosphate  (cytosol)
   Genes: 1156433.4.peg.1437
   MetaNetX MNXR28726

71. anteisoheptadecanoyl-glycerol-3-phosphate O-acyltransferase, EC 2.3.1.15
   fa12coa,Anteiso-C17:0 CoA Anteisoheptadecanoyl-CoA + Glycerol 3-phosphate => 1-anteisoheptadecanoyl-sn-glycerol 3-phosphate (14-methyl-hexadecanoyl, anteiso-C17) + CoA  (cytosol)
   Genes: 1156433.4.peg.742 and 1156433.4.peg.1841
   MetaNetX MNXR28663

72. anteisoheptadecanoyl-1-acylglycerol-3-phosphate O-acyltransferase, EC 2.3.1.51
   1-anteisoheptadecanoyl-sn-glycerol 3-phosphate (14-methyl-hexadecanoyl, anteiso-C17) + fa12coa,Anteiso-C17:0 CoA Anteisoheptadecanoyl-CoA => CoA + 1,2-dianteisoheptadecanoyl-sn-glycerol 3-phosphate (14-methyl-hexadecanoyl, anteiso-C17)  (cytosol)
   Genes: 1156433.4.peg.468
   MetaNetX MNXR28671

73. anteisoheptadecanoyl-phosphatidate cytidylyltransferase, EC 2.7.7.41
   CTP + H+ + 1,2-dianteisoheptadecanoyl-sn-glycerol 3-phosphate (14-methyl-hexadecanoyl, anteiso-C17) => CDP-1,2-dianteisoheptadecanoylglycerol (14-methyl-hexadecanoyl, anteiso-C17) + Diphosphate  (cytosol)
   Genes: 1156433.4.peg.142
   MetaNetX MNXR80502

74. anteisoheptadecanoyl-CDPdiacylglycerolsn-glycerol-3-phosphate 3-phosphatidyltransferase, EC 2.7.8.5
   CDP-1,2-dianteisoheptadecanoylglycerol (14-methyl-hexadecanoyl, anteiso-C17) + Glycerol 3-phosphate => CMP + H+ + Phosphatidylglycerophosphate (14-methyl-hexadecanoyl, anteiso-C17)  (cytosol)
   Genes: 1156433.4.peg.1804
   MetaNetX MNXR28717

75. anteisoheptadecanoyl-Phosphatidylglycerophosphate phosphohydrolase, EC 3.1.3.27
   H2O + Phosphatidylglycerophosphate (14-methyl-hexadecanoyl, anteiso-C17) => Phosphatidylglycerol (14-methyl-hexadecanoyl, anteiso-C17) + phosphate  (cytosol)
   Genes: 1156433.4.peg.1437
   MetaNetX MNXR28723

76. anteisoheptadecanoyl-CDPdiacylglycerol-serine O-phosphatidyltransferase, EC 2.7.8.8
   CDP-1,2-dianteisoheptadecanoylglycerol (14-methyl-hexadecanoyl, anteiso-C17) + L-serine => CMP + H+ + Phosphatidylserine (14-methyl-hexadecanoyl, anteiso-C17)  (cytosol)
   MetaNetX MNXR28684

77. anteisoheptadecanoyl-phosphatidylserine decarboxylase, EC 4.1.1.65
   H+ + Phosphatidylserine (14-methyl-hexadecanoyl, anteiso-C17) => CO2 + Phosphatidylethanolamine (14-methyl-hexadecanoyl, anteiso-C17)  (cytosol)
   MetaNetX MNXR28690

78. anteisoheptadecanoyl-phosphatidic acid phosphatase, EC 3.1.3.4
   H2O + 1,2-dianteisoheptadecanoyl-sn-glycerol 3-phosphate (14-methyl-hexadecanoyl, anteiso-C17) => 1,2-Dianteisoheptadecanoyl-sn-glycerol + phosphate  (cytosol)
   MetaNetX MNXR28696

79. anteisoheptadecanoyl-UDP-glucosyltransferase (monoglucosyl)
   1,2-Dianteisoheptadecanoyl-sn-glycerol + UDPglucose <=> H+ + Monoglucosyl-1,2 dianteisoheptadecanoylglycerol + UDP  (cytosol)
   MetaNetX MNXR80529

80. anteisoheptadecanoyl-UDP-glucosyltransferase (diglucosyl)
   Monoglucosyl-1,2 dianteisoheptadecanoylglycerol + UDPglucose <=> Diglucosyl-1,2 dianteisoheptadecanoylglycerol + H+ + UDP  (cytosol)
   MetaNetX MNXR80520

81. anteisoheptadecanoyl-Diacylglycerol kinase, EC 2.7.1.107
   1,2-Dianteisoheptadecanoyl-sn-glycerol + ATP => ADP + H+ + 1,2-dianteisoheptadecanoyl-sn-glycerol 3-phosphate (14-methyl-hexadecanoyl, anteiso-C17)  (cytosol)
   Genes: 1156433.4.peg.1267
   MetaNetX MNXR28711

82. isotetradecanoyl-glycerol-3-phosphate O-acyltransferase, EC 2.3.1.15
   Glycerol 3-phosphate + H+ + fa1coa,Iso-C14:0 CoA Isotetradecanoyl-CoA => 1-isotetradecanoyl-sn-glycerol 3-phosphate (12-methyl-tridecanoyl, iso-C14) + CoA  (cytosol)
   Genes: 1156433.4.peg.742 and 1156433.4.peg.1841
   MetaNetX MNXR28664

83. isotetradecanoyl-1-acylglycerol-3-phosphate O-acyltransferase, EC 2.3.1.51
   1-isotetradecanoyl-sn-glycerol 3-phosphate (12-methyl-tridecanoyl, iso-C14) + fa1coa,Iso-C14:0 CoA Isotetradecanoyl-CoA => CoA + H+ + 1,2-diisotetradecanoyl-sn-glycerol 3-phosphate (12-methyl-tridecanoyl, iso-C14)  (cytosol)
   Genes: 1156433.4.peg.468
   MetaNetX MNXR28673

84. isotetradecanoyl-phosphatidate cytidylyltransferase, EC 2.7.7.41
   CTP + H+ + 1,2-diisotetradecanoyl-sn-glycerol 3-phosphate (12-methyl-tridecanoyl, iso-C14) => CDP-1,2-diisotetradecanoylglycerol (12-methyl-tridecanoyl, iso-C14) + Diphosphate  (cytosol)
   Genes: 1156433.4.peg.142
   MetaNetX MNXR80503

85. isotetradecanoyl-CDPdiacylglycerolsn-glycerol-3-phosphate 3-phosphatidyltransferase, EC 2.7.8.5
   CDP-1,2-diisotetradecanoylglycerol (12-methyl-tridecanoyl, iso-C14) + Glycerol 3-phosphate => CMP + H+ + Phosphatidylglycerophosphate (12-methyltridecanoyl, iso-C14)  (cytosol)
   Genes: 1156433.4.peg.1804
   MetaNetX MNXR28718

86. isotetradecanoyl-Phosphatidylglycerophosphate phosphohydrolase, EC 3.1.3.27
   H2O + Phosphatidylglycerophosphate (12-methyltridecanoyl, iso-C14) => Phosphatidylglycerol (12-methyltridecanoyl, iso-C14) + phosphate  (cytosol)
   Genes: 1156433.4.peg.1437
   MetaNetX MNXR28724

87. isopentadecanoyl-glycerol-3-phosphate O-acyltransferase, EC 2.3.1.15
   Glycerol 3-phosphate + H+ + fa3coa,Iso-C15:0 CoA Isopentadecanoyl-CoA => 1-isopentadecanoyl-sn-glycerol 3-phosphate (13-methyl-tetradecanoyl, iso-C15) + CoA  (cytosol)
   Genes: 1156433.4.peg.742 and 1156433.4.peg.1841
   MetaNetX MNXR28665

88. isopentadecanoyl-1-acylglycerol-3-phosphate O-acyltransferase, EC 2.3.1.51
   1-isopentadecanoyl-sn-glycerol 3-phosphate (13-methyl-tetradecanoyl, iso-C15) + fa3coa,Iso-C15:0 CoA Isopentadecanoyl-CoA => CoA + H+ + 1,2-diisopentadecanoyl-sn-glycerol 3-phosphate (13-methyl-tetradecanoyl, iso-C15)  (cytosol)
   Genes: 1156433.4.peg.468
   MetaNetX MNXR28674

89. isopentadecanoyl-phosphatidate cytidylyltransferase, EC 2.7.7.41
   CTP + H+ + 1,2-diisopentadecanoyl-sn-glycerol 3-phosphate (13-methyl-tetradecanoyl, iso-C15) => CDP-1,2-diisopentadecanoylglycerol (13-methyl-tetradecanoyl, iso-C15) + Diphosphate  (cytosol)
   Genes: 1156433.4.peg.142
   MetaNetX MNXR80504

90. isopentadecanoyl-CDPdiacylglycerolsn-glycerol-3-phosphate 3-phosphatidyltransferase, EC 2.7.8.5
   CDP-1,2-diisopentadecanoylglycerol (13-methyl-tetradecanoyl, iso-C15) + Glycerol 3-phosphate => CMP + H+ + Phosphatidylglycerophosphate (13-methyltetradecanoyl, iso-C15)  (cytosol)
   Genes: 1156433.4.peg.1804
   MetaNetX MNXR28719

91. isopentadecanoyl-Phosphatidylglycerophosphate phosphohydrolase, EC 3.1.3.27
   H2O + Phosphatidylglycerophosphate (13-methyltetradecanoyl, iso-C15) => Phosphatidylglycerol (13-methyltetradecanoyl, iso-C15) + phosphate  (cytosol)
   Genes: 1156433.4.peg.1437
   MetaNetX MNXR28725

92. isohexadecanoyl-glycerol-3-phosphate O-acyltransferase, EC 2.3.1.15
   Glycerol 3-phosphate + H+ + fa6coa,Iso-C16:0 CoA Isohexadecanoyl-CoA => 1-isohexadecanoyl-sn-glycerol 3-phosphate (14-methyl-pentadecanoyl, iso-C16) + CoA  (cytosol)
   Genes: 1156433.4.peg.742 and 1156433.4.peg.1841
   MetaNetX MNXR28667

93. isohexadecanoyl-1-acylglycerol-3-phosphate O-acyltransferase, EC 2.3.1.51
   1-isohexadecanoyl-sn-glycerol 3-phosphate (14-methyl-pentadecanoyl, iso-C16) + fa6coa,Iso-C16:0 CoA Isohexadecanoyl-CoA => CoA + H+ + 1,2-diisohexadecanoyl-sn-glycerol 3-phosphate (14-methyl-pentadecanoyl, iso-C16)  (cytosol)
   Genes: 1156433.4.peg.468
   MetaNetX MNXR28676

94. isohexadecanoyl-phosphatidate cytidylyltransferase, EC 2.7.7.41
   CTP + H+ + 1,2-diisohexadecanoyl-sn-glycerol 3-phosphate (14-methyl-pentadecanoyl, iso-C16) => CDP-1,2-diisohexadecanoylglycerol (14-methyl-pentadecanoyl, iso-C16) + Diphosphate  (cytosol)
   Genes: 1156433.4.peg.142
   MetaNetX MNXR80506

95. isohexadecanoyl-CDPdiacylglycerolsn-glycerol-3-phosphate 3-phosphatidyltransferase, EC 2.7.8.5
   CDP-1,2-diisohexadecanoylglycerol (14-methyl-pentadecanoyl, iso-C16) + Glycerol 3-phosphate => CMP + H+ + Phosphatidylglycerophosphate (14-methylpentadecanoyl, iso-C16)  (cytosol)
   Genes: 1156433.4.peg.1804
   MetaNetX MNXR28721

96. isohexadecanoyl-Phosphatidylglycerophosphate phosphohydrolase, EC 3.1.3.27
   H2O + Phosphatidylglycerophosphate (14-methylpentadecanoyl, iso-C16) => Phosphatidylglycerol (14-methylpentadecanoyl, iso-C16) + phosphate  (cytosol)
   Genes: 1156433.4.peg.1437
   MetaNetX MNXR28727

97. isoheptadecanoyl-glycerol-3-phosphate O-acyltransferase, EC 2.3.1.15
   Glycerol 3-phosphate + fa11coa, Iso-C17:0 CoA Isoheptadecanoyl-CoA => 1-isoheptadecanoyl-sn-glycerol 3-phosphate (15-methyl-hexadecanoyl, iso-C17) + CoA  (cytosol)
   Genes: 1156433.4.peg.742 and 1156433.4.peg.1841
   MetaNetX MNXR28662

98. isoheptadecanoyl-1-acylglycerol-3-phosphate O-acyltransferase, EC 2.3.1.51
   1-isoheptadecanoyl-sn-glycerol 3-phosphate (15-methyl-hexadecanoyl, iso-C17) + fa11coa, Iso-C17:0 CoA Isoheptadecanoyl-CoA => CoA + 1,2-diisoheptadecanoyl-sn-glycerol 3-phosphate (15-methyl-hexadecanoyl, iso-C17)  (cytosol)
   Genes: 1156433.4.peg.468
   MetaNetX MNXR28672

99. isoheptadecanoyl-phosphatidate cytidylyltransferase, EC 2.7.7.41
   CTP + H+ + 1,2-diisoheptadecanoyl-sn-glycerol 3-phosphate (15-methyl-hexadecanoyl, iso-C17) => CDP-1,2-diisoheptadecanoylglycerol (15-methyl-hexadecanoyl, iso-C17) + Diphosphate  (cytosol)
   Genes: 1156433.4.peg.142
   MetaNetX MNXR80501

100. isoheptadecanoyl-CDPdiacylglycerolsn-glycerol-3-phosphate 3-phosphatidyltransferase, EC 2.7.8.5
   CDP-1,2-diisoheptadecanoylglycerol (15-methyl-hexadecanoyl, iso-C17) + Glycerol 3-phosphate => CMP + H+ + Phosphatidylglycerophosphate (15-methyl-hexadecanoyl, iso-C17)  (cytosol)
   Genes: 1156433.4.peg.1804
   MetaNetX MNXR28716

101. isoheptadecanoyl-Phosphatidylglycerophosphate phosphohydrolase, EC 3.1.3.27
   H2O + Phosphatidylglycerophosphate (15-methyl-hexadecanoyl, iso-C17) => Phosphatidylglycerol (15-methyl-hexadecanoyl, iso-C17) + phosphate  (cytosol)
   Genes: 1156433.4.peg.1437
   MetaNetX MNXR28722

102. isoheptadecanoyl-CDPdiacylglycerol-serine O-phosphatidyltransferase, EC 2.7.8.8
   CDP-1,2-diisoheptadecanoylglycerol (15-methyl-hexadecanoyl, iso-C17) + L-serine => CMP + H+ + Phosphatidylserine (15-methyl-hexadecanoyl, iso-C17)  (cytosol)
   MetaNetX MNXR28683

103. isoheptadecanoyl-phosphatidylserine decarboxylase, EC 4.1.1.65
   H+ + Phosphatidylserine (15-methyl-hexadecanoyl, iso-C17) => CO2 + Phosphatidylethanolamine (15-methyl-hexadecanoyl, iso-C17)  (cytosol)
   MetaNetX MNXR28689

104. isoheptadecanoyl-phosphatidic acid phosphatase, EC 3.1.3.4
   H2O + 1,2-diisoheptadecanoyl-sn-glycerol 3-phosphate (15-methyl-hexadecanoyl, iso-C17) => 1,2-Diisoheptadecanoyl-sn-glycerol + phosphate  (cytosol)
   MetaNetX MNXR28695

105. isoheptadecanoyl-Diacylglycerol kinase, EC 2.7.1.107
   1,2-Diisoheptadecanoyl-sn-glycerol + ATP => ADP + H+ + 1,2-diisoheptadecanoyl-sn-glycerol 3-phosphate (15-methyl-hexadecanoyl, iso-C17)  (cytosol)
   Genes: 1156433.4.peg.1267
   MetaNetX MNXR28710

106. glycerol-3-phosphate cytidylyltransferase, EC 2.7.7.39
   CTP + Glycerol 3-phosphate + H+ => CDPglycerol + Diphosphate  (cytosol)
   MetaNetX MNXR99874

107. Glycerol-3-Phosphate Dehydrogenase (NAD), EC 1.1.1.94
   Glycerol 3-phosphate + NAD+ <=> Dihydroxyacetone phosphate + H+ + NADH  (cytosol)
   Genes: 1156433.4.peg.1665
   MetaNetX MNXR2438

108. glycerol-3-phosphate dehydrogenase (NADP), EC 1.1.1.94
   Glycerol 3-phosphate + NADP+ => Dihydroxyacetone phosphate + H+ + NADPH  (cytosol)
   Genes: 1156433.4.peg.1665
   Rhea 11099; KEGG R00844; MetaNetX MNXR99877

109. glycerol 3 phosphate oxidase, EC 1.1.3.21
   Glycerol 3-phosphate + O2 => Dihydroxyacetone phosphate + Hydrogen peroxide  (cytosol)
   Genes: 1156433.4.peg.1007
   MetaNetX MNXR14674

110. apolipoprotein N acyl transferase, EC 2.3.1.-
   Acetyl-CoA + H2O + 2,3,4,5-Tetrahydrodipicolinate <=> N Acetyl L 2 amino 6 oxopimelate + CoA  (cytosol)
   Genes: 1156433.4.peg.1671
   MetaNetX MNXR7835

111. diacylglycerol kinase (n-C12:0), EC 2.7.1.107
   1,2-Diacyl-sn-glycerol (didodecanoyl, n-C12:0) + ATP => ADP + H+ + 1,2-didodecanoyl-sn-glycerol 3-phosphate  (cytosol)
   Genes: 1156433.4.peg.1267
   MetaNetX MNXR94179

112. diacylglycerol kinase (n-C14:0), EC 2.7.1.107
   1,2-Diacyl-sn-glycerol (ditetradecanoyl, n-C14:0) + ATP => ADP + H+ + 1,2-ditetradecanoyl-sn-glycerol 3-phosphate  (cytosol)
   Genes: 1156433.4.peg.1267
   MetaNetX MNXR94180

113. diacylglycerol kinase (n-C14:1), EC 2.7.1.107
   1,2-Diacyl-sn-glycerol (ditetradec-7-enoyl, n-C14:1) + ATP => ADP + H+ + 1,2-ditetradec-7-enoyl-sn-glycerol 3-phosphate  (cytosol)
   Genes: 1156433.4.peg.1267
   MetaNetX MNXR94181

114. diacylglycerol kinase (n-C16:0), EC 2.7.1.107
   1,2-Diacyl-sn-glycerol (dihexadecanoyl, n-C16:0) + ATP => ADP + H+ + 1,2-dihexadecanoyl-sn-glycerol 3-phosphate  (cytosol)
   Genes: 1156433.4.peg.1267
   MetaNetX MNXR82117

115. diacylglycerol kinase (n-C16:1), EC 2.7.1.107
   1,2-Diacyl-sn-glycerol (dihexadec-9-enoyl, n-C16:1) + ATP => ADP + H+ + 1,2-dihexadec-9-enoyl-sn-glycerol 3-phosphate  (cytosol)
   Genes: 1156433.4.peg.1267
   MetaNetX MNXR94182

116. diacylglycerol kinase (n-C18:1), EC 2.7.1.107
   1,2-Diacyl-sn-glycerol (dioctadec-11-enoyl, n-C18:1) + ATP => ADP + H+ + 1,2-dioctadec-11-enoyl-sn-glycerol 3-phosphate  (cytosol)
   Genes: 1156433.4.peg.1267
   MetaNetX MNXR94184

117. Glycerophosphodiester Phosphodiesterase (Glycerophosphocholine), EC 3.1.4.2, 3.1.4.46
   sn-Glycero-3-phosphocholine + H2O => Choline + Glycerol 3-phosphate + H+  (cytosol)
   Genes: 1156433.4.peg.1156
   Rhea 16064; KEGG R01030; MetaNetX MNXR100410

118. Glycerophosphodiester phosphodiesterase (Glycerophosphoethanolamine), EC 3.1.4.46
   sn-Glycero-3-phosphoethanolamine + H2O => Ethanolamine + Glycerol 3-phosphate + H+  (cytosol)
   Genes: 1156433.4.peg.1156
   MetaNetX MNXR2803

119. Glycerophosphodiester phosphodiesterase (Glycerophosphoglycerol), EC 3.1.4.46
   Glycerophosphoglycerol + H2O => Glycerol 3-phosphate + Glycerol + H+  (cytosol)
   Genes: 1156433.4.peg.1156
   MetaNetX MNXR69183

120. anteisopentadecanoyl-Diacylglycerol kinase, EC 2.7.1.107
   1,2-Dianteisopentadecanoyl-sn-glycerol + ATP => ADP + H+ + 1,2-dianteisopentadecanoyl-sn-glycerol 3-phosphate (12-methyl-tetradecanoyl, anteiso-C15)  (cytosol)
   Genes: 1156433.4.peg.1267
   MetaNetX MNXR28714

121. isohexadecanoyl-Diacylglycerol kinase, EC 2.7.1.107
   1,2-Diisohexadecanoyl-sn-glycerol + ATP => ADP + H+ + 1,2-diisohexadecanoyl-sn-glycerol 3-phosphate (14-methyl-pentadecanoyl, iso-C16)  (cytosol)
   Genes: 1156433.4.peg.1267
   MetaNetX MNXR28715

122. isopentadecanoyl-Diacylglycerol kinase, EC 2.7.1.107
   1,2-Diisopentadecanoyl-sn-glycerol + ATP => ADP + H+ + 1,2-diisopentadecanoyl-sn-glycerol 3-phosphate (13-methyl-tetradecanoyl, iso-C15)  (cytosol)
   Genes: 1156433.4.peg.1267
   MetaNetX MNXR28713

123. isotetradecanoyl-Diacylglycerol kinase, EC 2.7.1.107
   1,2-Diisotetradecanoyl-sn-glycerol + ATP => ADP + H+ + 1,2-diisotetradecanoyl-sn-glycerol 3-phosphate (12-methyl-tridecanoyl, iso-C14)  (cytosol)
   Genes: 1156433.4.peg.1267
   MetaNetX MNXR28712